DNA replication in Paenibacillus phyllosphaerae

Class: Genetic information processing. Proteins placed by automatic annotation (unreviewed entries).

Member: ribonucleoside-diphosphate reductase (EC 1.17.4.1). Genes: FHS18_006644 (A0A7W5FRN0), FHS18_006643 (A0A7W5FRP4)
  a 2'-deoxyribonucleoside 5'-diphosphate + [thioredoxin]-disulfide + H2O = a ribonucleoside 5'-diphosphate + [thioredoxin]-dithiol [RHEA:23252]
